MapMan bin: Phytohormone action > auxin > conjugation and degradation > indole-3-acetic acid dioxygenase
Species: Brassica oleracea
Database: MapMan bin assignment (PLAZA 5.0)
Identifier: 11.2.3.4
Parent bin: Phytohormone action > auxin > conjugation and degradation

Genes assigned to this bin (5):
BolC5t29942H, BolC5t29946H, BolC8t49281H, BolC8t52152H, BolC8t52153H
